Organism: Mus musculus

Inferred computationally, by protein orthology, from the curated human pathway; names of forms and residue numbers follow that pathway's proteins.

Steps in order:

Reaction 1: SPRED dimer binds NF1
Equation: SPRED dimer [plasma membrane] + NF1(2-2839) [cytosol] → SPRED dimer:NF1 [plasma membrane]
Where:
  SPRED dimer = any of SPRED1 dimer, SPRED2 dimer, SPRED3 dimer
  SPRED1 dimer = complex of 2 SPRED1
  SPRED2 dimer = complex of 2 SPRED2
  SPRED3 dimer = complex of 2 SPRED3
  SPRED dimer:NF1 = complex of SPRED dimer, NF1(2-2839)
References, PMID: 24814062, 11493923, 2121370, 1570011, 22802525, 16478641, 15683364, 12646235, 22751498, 8563751
Leads to: step 2

Reaction 2: KBTBD7:CUL3:RBX1 ubiquitinates NF1
Equation: SPRED dimer:NF1 [plasma membrane] + ubiquitin [cytosol] → SPRED dimer:ub-NF1 [plasma membrane]
Catalyst: KBTBD7:CUL3:RBX1 [cytosol], ubiquitin protein ligase activity (active unit: RBX1) (EC 2.3.2.-)
Where:
  ubiquitin = any of Ubiquitin (Uba52), Ubiquitin (Ubb 1), Ubiquitin (Pps27a) (Rps27a), Rps27a(77-152), Ubiquitin (Ubc 1), Ubiquitin (Ubc 2), Ubiquitin (Ubc 3), Ubiquitin related 1 (Ubc r1), Ubiquitin (Ubc 4), Ubiquitin (Ubc 5), Ubiquitin (Ubc 6), Ubiquitin (Ubc 7), Ubiquitin (Ubc 8)
  SPRED dimer:ub-NF1 = complex of SPRED dimer, ub-NF1(2-2839)
  ub-NF1(2-2839): with ubiquitinylated lysine
  KBTBD7:CUL3:RBX1 = complex of KBTBD7, CUL3, RBX1
References, PMID: 19573811, 23661552, 12600938
Leads to: step 3

Reaction 3: NF1 is degraded by the proteasome
Equation: SPRED dimer:ub-NF1 → SPRED dimer
Compartment: plasma membrane
Catalyst: 26S proteasome [cytosol], endopeptidase activity
Where:
  26S proteasome = complex of 19S regulatory particle, 20S core particle
  19S regulatory particle = complex of 19S RP base, 19S RP lid
  19S RP base = complex of Adrm1, PSMC2:PSMC1:PSMD2, Psmd1, Psmc4:Psmc5, PSMC3:PSMC6
  PSMC2:PSMC1:PSMD2 = complex of Psmd2, PSMC2:PSMC1
  PSMC2:PSMC1 = complex of Psmc1, PSMC2
  Psmc4:Psmc5 = complex of Psmc4, Psmc5
  PSMC3:PSMC6 = complex of PSMC3, Psmc6
  19S RP lid = complex of PSMD8, 19S RP lid particle 2
  19S RP lid particle 2 = complex of 19S RP Lid Module 1, 19S RP lid particle 3
  19S RP Lid Module 1 = complex of PSMD7:PSMD12:PSMD13:PSMD14, Psmd11
  PSMD7:PSMD12:PSMD13:PSMD14 = complex of Psmd14, Psmd12, Psmd13, PSMD7
  19S RP lid particle 3 = complex of PSMD3, Ghost homologue of SEM1, Psmd6
  20S core particle = complex of 2 20S CP outer ring, 2 20S CP inner ring
  20S CP outer ring = complex of Psma3, Psma2, Psma1, Psma6, Psma4, Psma5, PSMA7
  20S CP inner ring = complex of PSMB1, Psmb4, PSMB5, Psmb7, PSMB6, Psmb2, Psmb3
References, PMID: 19573811, 23661552, 12600938

Reaction 4: RAS GAPs bind RAS:GTP
Equation: p21 RAS:GTP [plasma membrane] + RAS GAPs [cytosol] → p21 RAS:GTP:RAS GAPs [plasma membrane]
Where:
  p21 RAS:GTP = complex of mature p21 RAS, GTP
  mature p21 RAS = any of S-Farn-Me-PalmS KRAS4A (Kras), S-Farn-Me PalmS NRAS (Nras), S-Farn-Me-2xPalmS HRAS (Hras), S-Farn-Me KRAS4B (Kras)
  S-Farn-Me-PalmS KRAS4A (Kras): with S-farnesyl-L-cysteine methyl ester at 186, S-palmitoyl-L-cysteine at 180
  S-Farn-Me PalmS NRAS (Nras): with S-farnesyl-L-cysteine methyl ester at 186, S-palmitoyl-L-cysteine at 181
  S-Farn-Me-2xPalmS HRAS (Hras): with S-farnesyl-L-cysteine methyl ester at 186, S-palmitoyl-L-cysteine at 181, S-palmitoyl-L-cysteine at 184
  S-Farn-Me KRAS4B (Kras): with S-farnesyl-L-cysteine methyl ester at 185
  RAS GAPs = any of DAB2IP, RASA2, RASA3, RASA4, RASAL1, RASAL2, RASAL3, Syngap1, RASA1, SPRED dimer:NF1
  p21 RAS:GTP:RAS GAPs = complex of p21 RAS:GTP, RAS GAPs
References, PMID: 12787671, 23443682, 9302992, 9219684
Leads to: step 5

Reaction 5: RAS GAPs stimulate RAS GTPase activity
Equation: p21 RAS:GTP:RAS GAPs [plasma membrane] → RAS GAPs [cytosol] + p21 RAS:GDP [plasma membrane]
Catalyst: p21 RAS:GTP:RAS GAPs [plasma membrane], GTPase activity (EC 3.6.5.-)
Where:
  p21 RAS:GDP = complex of mature p21 RAS, GDP
References, PMID: 23443682

Participating genes (54): Adrm1, Cul3, Dab2ip, Hras, Kbtbd7, Kras, Nf1, Nras, Psma1, Psma2, Psma3, Psma4, Psma5, Psma6, Psma7, Psmb1, Psmb2, Psmb3, Psmb4, Psmb5, Psmb6, Psmb7, Psmc1, Psmc2, Psmc3, Psmc4, Psmc5, Psmc6, Psmd1, Psmd11, Psmd12, Psmd13, Psmd14, Psmd2, Psmd3, Psmd6, Psmd7, Psmd8, Rasa1, Rasa2, Rasa3, Rasa4, Rasal1, Rasal2, Rasal3, Rbx1, Rps27a, Spred1, Spred2, Spred3, Syngap1, Uba52, Ubb, Ubc

These steps make up the pathway: Regulation of RAS by GAPs
Reactome R-MMU-5658442

Part of: RAF/MAP kinase cascade

References, PMID: 23443682